# Protein homeostasis > ubiquitin-proteasome system > membrane-associated protein degradation > CDC48-NPL4-UFD1 chaperone complex > component UFD1

Organism: Glycine max
Source: MapMan bin assignment (PLAZA 5.0)

Genes assigned to this bin (6):
- LOC100781066 (ubiquitin fusion degradation protein 1 homolog)
- LOC100795133 (ubiquitin fusion degradation protein 1 homolog)
- LOC100799569 (ubiquitin fusion degradation protein 1 homolog)
- LOC100803896 (ubiquitin fusion degradation protein 1 homolog)
- LOC100807536 (ubiquitin recognition factor in ER-associated degradation protein 1)
- LOC100812915 (ubiquitin recognition factor in ER-associated degradation protein 1)

Identifier: 19.2.4.1.2
Parent bin: Protein homeostasis > ubiquitin-proteasome system > membrane-associated protein degradation > CDC48-NPL4-UFD1 chaperone complex
